Ribosome - Candidatus Niyogiibacteriota bacterium NC_groundwater_707_Ag_S-0.2um_45_26
KEGG pathway nbn03010
Organism: Candidatus Niyogiibacteriota bacterium NC_groundwater_707_Ag_S-0.2um_45_26 (Prokaryotes > Bacteria > Bacteria incertae sedis > Bacteria candidate phyla)
Derived from the reference map by orthology, which does not show that the pathway is active here.
Only part of this genome's gene assignments is listed here.
Class: Genetic Information Processing > Translation

## Genes
* rplK (HYY55_04385): large subunit ribosomal protein L11 [K02867]
* rplN (HYY55_02615): large subunit ribosomal protein L14 [K02874]
* rplP (HYY55_02630): large subunit ribosomal protein L16 [K02878]
* rplQ (HYY55_01125): large subunit ribosomal protein L17 [K02879]
* rplT (HYY55_03830): large subunit ribosomal protein L20 [K02887]
* rplU (HYY55_00690): large subunit ribosomal protein L21 [K02888]
* rplV (HYY55_02640): large subunit ribosomal protein L22 [K02890]
* rplW (HYY55_02655): large subunit ribosomal protein L23 [K02892]
* HYY55_01405: 50S ribosomal protein L25 [K02897]
* rpmA (HYY55_00725): large subunit ribosomal protein L27 [K02899]
* rpmC (HYY55_02625): large subunit ribosomal protein L29 [K02904]
* rplC (HYY55_02665): large subunit ribosomal protein L3 [K02906]
* rpmE (HYY55_01385): large subunit ribosomal protein L31 [K02909]
* rpmF (HYY55_00325): large subunit ribosomal protein L32 [K02911]
* rpmG (HYY55_01240): large subunit ribosomal protein L33 [K02913]
* rpmH (HYY55_03015): large subunit ribosomal protein L34 [K02914]
* rpmJ (HYY55_01150): large subunit ribosomal protein L36 [K02919]
* rplE (HYY55_02605): large subunit ribosomal protein L5 [K02931]
* rplL (HYY55_02140): large subunit ribosomal protein L7/L12 [K02935]
* rplI (HYY55_00735): large subunit ribosomal protein L9 [K02939]
* rpsK (HYY55_01140): small subunit ribosomal protein S11 [K02948]
* rpsL (HYY55_02770): small subunit ribosomal protein S12 [K02950]
* rpsM (HYY55_01145): small subunit ribosomal protein S13 [K02952]
* rpsO (HYY55_03135): small subunit ribosomal protein S15 [K02956]
* rpsP (HYY55_00350): small subunit ribosomal protein S16 [K02959]
* rpsQ (HYY55_02620): small subunit ribosomal protein S17 [K02961]
* rpsS (HYY55_02645): small subunit ribosomal protein S19 [K02965]
* rpsB (HYY55_01380): small subunit ribosomal protein S2 [K02967]
* rpsU (HYY55_02395): small subunit ribosomal protein S21 [K02970]
* rpsC (HYY55_02635): small subunit ribosomal protein S3 [K02982]
* rpsD (HYY55_01135): small subunit ribosomal protein S4 [K02986]
* rpsG (HYY55_02765): small subunit ribosomal protein S7 [K02992]
* rpsH (HYY55_02595): small subunit ribosomal protein S8 [K02994]
* rpsI (HYY55_01115): small subunit ribosomal protein S9 [K02996]
